DNA replication - Apaloderma vittatum (bar-tailed trogon)
KEGG pathway avit03030
Organism: Apaloderma vittatum (bar-tailed trogon) (Eukaryotes > Animals > Birds > other Telluraves)
Derived from the reference map by orthology, which does not show that the pathway is active here.
Only part of this genome's gene assignments is listed here.
Class: Genetic Information Processing > Replication and repair

[Genes]
MCM5 (104280209): DNA replication licensing factor MCM5 [K02209; EC 5.6.2.3]
MCM4 (104275710): DNA replication licensing factor MCM4 [K02212; EC 5.6.2.3]
POLA1 (104267061): DNA polymerase alpha subunit A [K02320; EC 2.7.7.7]
104276987: DNA polymerase epsilon subunit 1 [K02324; EC 2.7.7.7]
POLE2 (104277955): DNA polymerase epsilon subunit 2 [K02325; EC 2.7.7.7]
POLE3 (104268424): DNA polymerase epsilon subunit 3 [K02326; EC 2.7.7.7]
MCM2 (104274832): DNA replication licensing factor MCM2 [K02540; EC 5.6.2.3]
MCM3 (104270008): DNA replication licensing factor MCM3 [K02541; EC 5.6.2.3]
104281454: DNA replication licensing factor MCM6 [K02542; EC 5.6.2.3]
PRIM2 (104277375): DNA primase large subunit [K02685]
SSBP1 (104278671): single-strand DNA-binding protein [K03111]
RNASEH1 (104268610): ribonuclease HI [K03469; EC 3.1.26.4]
POLD3 (104267045): LOW QUALITY PROTEIN: DNA polymerase delta subunit 3 [K03504]
FEN1 (104271913): flap endonuclease 1 [K04799; EC 3.1.-.-]
PCNA (104272900): proliferating cell nuclear antigen [K04802]
RPA1 (104277740): replication protein A 70 kDa DNA-binding subunit [K07466]
RPA2 (104279755): replication factor A2 [K10739]
RPA3 (104268576): replication factor A3 [K10740]
DNA2 (104272808): DNA replication ATP-dependent helicase/nuclease Dna2 [K10742; EC 5.6.2.3, 3.1.-.-]
RNASEH2B (104280656): ribonuclease H2 subunit B [K10744]
RFC1 (104276909): replication factor C subunit 1 [K10754]
RFC4 (104268209): replication factor C subunit 2/4 [K10755]
RFC2 (104279770): replication factor C subunit 2/4 [K10755]
RFC5 (104272418): replication factor C subunit 3/5 [K10756]
RFC3 (104277234): replication factor C subunit 3/5 [K10756]
